N(7)-methylguanine-tRNA biosynthesis in Anaerocolumna cellulosilytica

Class: tRNA modification. Proteins placed by automatic annotation (unreviewed entries).

Member: tRNA (guanine(46)-N(7))-methyltransferase (EC 2.1.1.33). Genes: trmB (acsn021_44950, A0A6S6R467)
  guanosine(46) in tRNA + S-adenosyl-L-methionine = N(7)-methylguanosine(46) in tRNA + S-adenosyl-L-homocysteine [RHEA:42708]
